A KEGG organism pathway
Organism: Thermocoleostomius sinensis (Prokaryotes > Bacteria > Cyanobacteriota > Thermocoleostomius)
Projected from a reference pathway through KEGG orthologs, so not all of it need apply to this organism.

[Reactions]
* 2-Oxo-3-hydroxy-4-phosphobutanoate <=> O-Phospho-4-hydroxy-L-threonine. O-Phospho-4-hydroxy-L-threonine + 2-Oxoglutarate <=> 2-Oxo-3-hydroxy-4-phosphobutanoate + L-Glutamate (R05085, EC 2.6.1.52). Catalysed by phosphoserine aminotransferase: OXH18_06910.
* 3-Amino-2-oxopropyl phosphate => Pyridoxine phosphate. 3-Amino-2-oxopropyl phosphate + 1-Deoxy-D-xylulose 5-phosphate <=> Pyridoxine phosphate + Orthophosphate + 2 H2O (R05838, EC 2.6.99.2). Catalysed by pyridoxine 5-phosphate synthase: OXH18_06980.
* Pyridoxine phosphate => Pyridoxal phosphate. Pyridoxine phosphate + Oxygen <=> Hydrogen peroxide + Pyridoxal phosphate (R00278, EC 1.4.3.5). Catalysed by pyridoxamine 5'-phosphate oxidase: OXH18_17375.
* O-Phospho-4-hydroxy-L-threonine => 4-Hydroxy-L-threonine. O-Phospho-4-hydroxy-L-threonine + H2O <=> 4-Hydroxy-L-threonine + Orthophosphate (R05086, EC 4.2.3.1). Catalysed by threonine synthase: thrC (OXH18_10500), thrC (OXH18_16860).
* Pyridoxine <=> Pyridoxal. Pyridoxine + NADP+ <=> Pyridoxal + NADPH + H+ (R01708, EC 1.1.1.65). Catalysed by pyridoxine 4-dehydrogenase: OXH18_05110.
* Pyridoxine <=> Pyridoxal. Pyridoxine + Oxygen <=> Pyridoxal + Hydrogen peroxide (R01711, EC 1.4.3.5). Catalysed by pyridoxamine 5'-phosphate oxidase: OXH18_17375.
* Pyridoxamine phosphate => Pyridoxal phosphate. Pyridoxamine phosphate + H2O + Oxygen <=> Pyridoxal phosphate + Ammonia + Hydrogen peroxide (R00277, EC 1.4.3.5). Catalysed by pyridoxamine 5'-phosphate oxidase: OXH18_17375.
* Pyridoxamine <=> Pyridoxal. Pyridoxamine + H2O + Oxygen <=> Pyridoxal + Ammonia + Hydrogen peroxide (R01710, EC 1.4.3.5). Catalysed by pyridoxamine 5'-phosphate oxidase: OXH18_17375.

Name of this pathway: Vitamin B6 metabolism - Thermocoleostomius sinensis
KEGG pathway tsin00750
Class: Metabolism > Metabolism of cofactors and vitamins
